Organism: Sequoiadendron giganteum
Source: MapMan bin assignment (PLAZA 5.0)

Genes assigned to this bin (1):
- SEGI_31041

MapMan bin: Phytohormone action > abscisic acid > biosynthesis > abscisic aldehyde oxidase
Identifier: 11.1.1.7
Parent bin: Phytohormone action > abscisic acid > biosynthesis
